# Protein homeostasis > proteolysis > metallopeptidase activities > M48 families > zinc metalloprotease (STE24)

Organism: Musa acuminata
Source: MapMan bin assignment (PLAZA 5.0)

Genes assigned to this bin (2):
- Ma04_g19730
- Ma05_g13770

Identifier: 19.4.5.5.2
Parent bin: Protein homeostasis > proteolysis > metallopeptidase activities > M48 families
